Clusters of the STRING functional association network
Organism: Papaver somniferum

K-box region, and MADS MEF2-like: C5167_039615, C5167_012313, C5167_013328, C5167_007064, C5167_007065, C5167_022779, C5167_021958, C5167_021957, C5167_025581, C5167_008910, C5167_033144
MADS MEF2-like: C5167_039615, C5167_012313, C5167_007065, C5167_021958, C5167_021957, C5167_025581
Heat shock transcription factor family, and K-box region: C5167_016862, C5167_013745, C5167_022775, C5167_050184, C5167_002391
MADS: C5167_037264, C5167_037411, C5167_037529, C5167_038125, C5167_017847, C5167_019199, C5167_019194, C5167_021087, C5167_020498, C5167_013308, C5167_013331, C5167_014254, C5167_004991, C5167_007968, C5167_007960, C5167_007958, C5167_007989, C5167_007959, C5167_010677, C5167_010101, C5167_009899, C5167_010216, C5167_034565, C5167_048633, C5167_001990, C5167_043098, C5167_045033
MADS: C5167_037411, C5167_037529, C5167_038125, C5167_017847, C5167_019199, C5167_021087, C5167_020498, C5167_013308, C5167_013331, C5167_004991, C5167_007960, C5167_007989, C5167_007959, C5167_010677, C5167_010101, C5167_009899, C5167_048633, C5167_001990, C5167_043098, C5167_045033
MADS MEF2-like, and MADS: C5167_037529, C5167_038125, C5167_020498, C5167_013308, C5167_004991, C5167_007960, C5167_007989, C5167_007959, C5167_010677, C5167_010101, C5167_048633, C5167_043098
MADS MEF2-like, and MADS: C5167_037529, C5167_038125, C5167_020498, C5167_004991, C5167_007959, C5167_043098
MADS MEF2-like, and MADS: C5167_021087, C5167_013331, C5167_009899, C5167_001990, C5167_045033
MADS, and Venom allergen 5-like: C5167_037664, C5167_036572, C5167_037256, C5167_039196, C5167_040297, C5167_017692, C5167_017688, C5167_019572, C5167_014572, C5167_022778, C5167_008312, C5167_009243, C5167_032075, C5167_033024, C5167_032129, C5167_042178, C5167_047575
MADS: C5167_037256, C5167_019572, C5167_014572, C5167_022778, C5167_009243
Mixed, incl. Pollen maturation, and Venom allergen 5-like: C5167_039196, C5167_040297, C5167_017692, C5167_008312, C5167_033024, C5167_032129, C5167_042178, C5167_047575
Mixed, incl. B3 domain-containing transcription factor LEC2-like, and Transcription factor IND-like: C5167_037058, C5167_037061, C5167_037987, C5167_040559, C5167_017581, C5167_019331, C5167_012878, C5167_014908, C5167_005615, C5167_022934, C5167_033102, C5167_048856, C5167_050281, C5167_002785, C5167_043202, C5167_046869
Regulation of GTP binding, and MADS MEF2-like: C5167_037987, C5167_017581, C5167_012878, C5167_048856, C5167_002785
B3 domain-containing transcription factor LEC2-like, and Protein of unknown function DUF3675: C5167_040559, C5167_005615, C5167_022934, C5167_050281, C5167_046869
Mixed, incl. Arabinogalactan protein 3/12/13/14/21, and FR47-like protein: C5167_037458, C5167_013527, C5167_013296, C5167_015771, C5167_024511, C5167_010034, C5167_035658, C5167_001942, C5167_001941, C5167_045652
Acetyltransferase (GNAT) family, and Receptor-like cytosolic serine/threonine-protein kinase RBK1/2/STUNTED: C5167_013527, C5167_013296, C5167_015771, C5167_024511, C5167_035658
Mixed, incl. B-Box-type zinc finger, and Plant peroxidase: C5167_036390, C5167_037258, C5167_037662, C5167_039699, C5167_039180, C5167_040486, C5167_040550, C5167_017479, C5167_017981, C5167_019671, C5167_018691, C5167_018730, C5167_020497, C5167_020508, C5167_012982, C5167_004568, C5167_004813, C5167_004731, C5167_006887, C5167_006910, C5167_022110, C5167_025317, C5167_025514, C5167_008194, C5167_008895, C5167_009851, C5167_033959, C5167_031310, C5167_031314, C5167_033263, C5167_035166, C5167_048209, C5167_048391, C5167_049743, C5167_049905, C5167_000210, C5167_051081, C5167_050355, C5167_051154, C5167_051080, C5167_001148, C5167_002395, C5167_002700, C5167_001820, C5167_002415, C5167_042711, C5167_003315, C5167_045256, C5167_045310, C5167_045314, C5167_044393, C5167_045299, C5167_045300, C5167_045301, C5167_045316, C5167_045313, C5167_045315, C5167_045312, C5167_045519, C5167_046128
Mixed, incl. B-Box-type zinc finger, and Plant peroxidase: C5167_036390, C5167_037258, C5167_037662, C5167_039699, C5167_039180, C5167_040486, C5167_040550, C5167_017479, C5167_017981, C5167_019671, C5167_018691, C5167_018730, C5167_020508, C5167_012982, C5167_004568, C5167_004813, C5167_004731, C5167_006910, C5167_022110, C5167_025317, C5167_025514, C5167_008194, C5167_008895, C5167_009851, C5167_033959, C5167_031310, C5167_031314, C5167_033263, C5167_048209, C5167_048391, C5167_049743, C5167_051081, C5167_050355, C5167_051154, C5167_051080, C5167_001148, C5167_002395, C5167_002700, C5167_001820, C5167_002415, C5167_042711, C5167_045256, C5167_045310, C5167_045314, C5167_044393, C5167_045299, C5167_045300, C5167_045301, C5167_045316, C5167_045313, C5167_045315, C5167_045312, C5167_045519, C5167_046128
Mixed, incl. B-Box-type zinc finger, and 14-3-3 domain: C5167_036390, C5167_037258, C5167_037662, C5167_039699, C5167_039180, C5167_040486, C5167_040550, C5167_017479, C5167_017981, C5167_019671, C5167_018691, C5167_018730, C5167_004813, C5167_004731, C5167_006910, C5167_022110, C5167_025317, C5167_008194, C5167_008895, C5167_009851, C5167_033959, C5167_031310, C5167_031314, C5167_048209, C5167_048391, C5167_049743, C5167_051081, C5167_050355, C5167_051154, C5167_051080, C5167_001148, C5167_002395, C5167_002700, C5167_001820, C5167_002415, C5167_045256, C5167_045310, C5167_045314, C5167_044393, C5167_045299, C5167_045300, C5167_045301, C5167_045316, C5167_045313, C5167_045315, C5167_045312, C5167_045519, C5167_046128
Mixed, incl. 14-3-3 domain, and Plant peroxidase: C5167_036390, C5167_040486, C5167_017981, C5167_019671, C5167_018691, C5167_018730, C5167_004813, C5167_004731, C5167_006910, C5167_022110, C5167_025317, C5167_008194, C5167_033959, C5167_048209, C5167_048391, C5167_049743, C5167_051081, C5167_050355, C5167_051154, C5167_051080, C5167_001148, C5167_002395, C5167_002700, C5167_001820, C5167_002415, C5167_045256, C5167_045310, C5167_045314, C5167_045299, C5167_045300, C5167_045301, C5167_045316, C5167_045313, C5167_045315, C5167_045312, C5167_045519, C5167_046128
Mixed, incl. 14-3-3 domain, and Plant peroxidase: C5167_036390, C5167_040486, C5167_017981, C5167_019671, C5167_018691, C5167_018730, C5167_004731, C5167_006910, C5167_022110, C5167_025317, C5167_008194, C5167_033959, C5167_048209, C5167_048391, C5167_049743, C5167_051081, C5167_050355, C5167_051080, C5167_001148, C5167_002395, C5167_002700, C5167_002415, C5167_045310, C5167_045314, C5167_045299, C5167_045300, C5167_045301, C5167_045316, C5167_045313, C5167_045315, C5167_045312, C5167_046128
Mixed, incl. 14-3-3 domain, and Peptidase S54, rhomboid: C5167_036390, C5167_040486, C5167_017981, C5167_019671, C5167_018691, C5167_018730, C5167_004731, C5167_006910, C5167_022110, C5167_025317, C5167_008194, C5167_033959, C5167_048209, C5167_048391, C5167_049743, C5167_051081, C5167_050355, C5167_051080, C5167_001148, C5167_002395, C5167_045314, C5167_045300, C5167_045301, C5167_045316, C5167_045313, C5167_045312, C5167_046128
Mixed, incl. 14-3-3 domain, and Peptidase S54, rhomboid: C5167_036390, C5167_040486, C5167_017981, C5167_019671, C5167_018691, C5167_018730, C5167_004731, C5167_006910, C5167_022110, C5167_025317, C5167_008194, C5167_033959, C5167_048209, C5167_048391, C5167_049743, C5167_051081, C5167_050355, C5167_051080, C5167_001148, C5167_045301, C5167_045312, C5167_046128
Mixed, incl. 14-3-3 domain, and Peptidase S54, rhomboid: C5167_036390, C5167_017981, C5167_018730, C5167_004731, C5167_006910, C5167_022110, C5167_025317, C5167_008194, C5167_033959, C5167_048209, C5167_048391, C5167_049743, C5167_051081, C5167_050355, C5167_051080, C5167_001148, C5167_045301
Mixed, incl. 14-3-3 domain, and Peptidase S54, rhomboid: C5167_036390, C5167_017981, C5167_004731, C5167_006910, C5167_022110, C5167_008194, C5167_048209, C5167_048391, C5167_049743, C5167_050355, C5167_051080, C5167_001148
Mixed, incl. Response regulator receiver domain, and Peptidase S54, rhomboid: C5167_004731, C5167_006910, C5167_049743, C5167_050355, C5167_001148
PeBoW complex, and GTPase, MTG1: C5167_005821, C5167_006170, C5167_048973, C5167_002321, C5167_003905
Gibberellin regulated protein, and Phosphate permease: C5167_004813, C5167_051154, C5167_001820, C5167_045256, C5167_045519
B-Box-type zinc finger, and S-receptor-like serine/threonine-protein kinase: C5167_037258, C5167_037662, C5167_039699, C5167_039180, C5167_040550, C5167_017479, C5167_008895, C5167_009851, C5167_031310, C5167_031314, C5167_044393
B-Box-type zinc finger, and S-receptor-like serine/threonine-protein kinase: C5167_039699, C5167_017479, C5167_008895, C5167_031310, C5167_031314, C5167_044393
B-Box-type zinc finger: C5167_037258, C5167_037662, C5167_039180, C5167_040550, C5167_009851
Mixed, incl. Plant-type cell wall loosening, and Regulation of membrane tubulation: C5167_020497, C5167_006887, C5167_035166, C5167_049905, C5167_003315
Mixed, incl. Cellulose synthase, and AAA-type ATPase, N-terminal domain: C5167_038995, C5167_001593, C5167_002621, C5167_042520, C5167_046059
Mixed, incl. Megasporogenesis, and Protein WAVE-DAMPENED 2-like: C5167_037029, C5167_039012, C5167_041128, C5167_016882, C5167_018620, C5167_019039, C5167_019807, C5167_020048, C5167_024188, C5167_024951, C5167_009542, C5167_009552, C5167_033329, C5167_032802, C5167_002762, C5167_002430, C5167_045245, C5167_045286, C5167_043981, C5167_044279
Mixed, incl. Megasporogenesis, and Wound-induced protein WI12: C5167_039012, C5167_041128, C5167_016882, C5167_018620, C5167_019039, C5167_019807, C5167_020048, C5167_024951, C5167_009542, C5167_009552, C5167_032802, C5167_002762, C5167_002430, C5167_045286, C5167_044279
Mixed, incl. Positive regulation of organ growth, and Wound-induced protein WI12: C5167_039012, C5167_016882, C5167_019039, C5167_024951, C5167_009542, C5167_009552, C5167_032802, C5167_002430, C5167_045286, C5167_044279
Positive regulation of organ growth, and CHASE domain: C5167_039012, C5167_019039, C5167_009542, C5167_009552, C5167_032802
Megasporogenesis, and Efflux transmembrane transporter activity: C5167_041128, C5167_018620, C5167_019807, C5167_020048, C5167_002762
Flavin monooxygenase-like, and Tryptophan metabolism: C5167_036344, C5167_036348, C5167_038204, C5167_037171, C5167_037666, C5167_037614, C5167_038262, C5167_038264, C5167_040104, C5167_040880, C5167_017973, C5167_018782, C5167_018303, C5167_021200, C5167_012501, C5167_021166, C5167_013069, C5167_012424, C5167_013716, C5167_014260, C5167_014990, C5167_004897, C5167_004850, C5167_004898, C5167_005842, C5167_004900, C5167_022169, C5167_022680, C5167_024618, C5167_008271, C5167_025719, C5167_025743, C5167_009773, C5167_010812, C5167_009768, C5167_011049, C5167_011037, C5167_010727, C5167_010820, C5167_010813, C5167_010801, C5167_010950, C5167_032358, C5167_035234, C5167_048631, C5167_050010, C5167_050919, C5167_002281, C5167_003863, C5167_002264, C5167_042244, C5167_043574, C5167_042889, C5167_043598, C5167_046852, C5167_046187, C5167_046186
Flavin monooxygenase-like, and Alpha/beta hydrolase fold: C5167_036344, C5167_036348, C5167_037171, C5167_037614, C5167_038262, C5167_038264, C5167_040104, C5167_013069, C5167_013716, C5167_004897, C5167_004850, C5167_004898, C5167_005842, C5167_004900, C5167_022169, C5167_022680, C5167_008271, C5167_025719, C5167_010812, C5167_011049, C5167_011037, C5167_010820, C5167_010813, C5167_010801, C5167_010950, C5167_032358, C5167_048631, C5167_050010, C5167_002281, C5167_003863, C5167_002264, C5167_043574, C5167_042889, C5167_046187, C5167_046186
